EMBL GEMs Ulvibacter litoralis DSM 16195: Pyruvate metabolism
Organism: Ulvibacter litoralis DSM 16195
5 reactions and 4 genes.
The model file names no subsystems; reactions are grouped by the subsystem or pathway that their identifiers have in BiGG, VMH, KEGG or MetaCyc, so a group may be only a fragment of its pathway.

- Acetate + ATP ⇌ Acetyl phosphate + ADP in the cytosol. Acetate kinase (EC 2.7.2.15), encoded by WP_093144150.1.
- Acetol + H+ + NADPH → (S)-Propane-1,2-diol + NADP+ in the cytosol. Aldose reductase (acetol), no gene assigned.
- FAD + L-Malate → FADH2 + Oxaloacetate in the cytosol. (S)-Malate:(acceptor) oxidoreductase (EC 1.1.5.4), encoded by WP_093144992.1.
- Acetaldehyde + H+ + NADH → Ethanol + NAD+ in the cytosol. Alcohol dehydrogenase  reverse rxn  acetaldehyde   ethanol (EC 1.1.1.71), encoded by WP_093143283.1.
- Ethanol + NAD+ ⇌ Acetaldehyde + H+ + NADH in the cytosol. Alcohol dehydrogenase (ethanol) (EC 1.1.1.71), encoded by WP_093143283.1 or WP_093143432.1.